Predicted complex CDCA3-CNEP1R1-CTDSP1-CTDSP2 and others
Organism: Homo sapiens
Complex Portal accession: CPX-19773

Components:
1. CTDSP2 (Carboxy-terminal domain RNA polymerase II polypeptide A small phosphatase 2, UniProt O14595)
2. CTDSPL (CTD small phosphatase-like protein, UniProt O15194)
3. MBP (Myelin basic protein, UniProt P02686)
4. FBXL22 (F-box and leucine-rich protein 22, UniProt Q6P050)
5. CNEP1R1 (Nuclear envelope phosphatase-regulatory subunit 1, UniProt Q8N9A8)
6. CDCA3 (Cell division cycle-associated protein 3, UniProt Q99618)
7. GPA33 (Cell surface A33 antigen, UniProt Q99795)
8. CTDSP1 (Carboxy-terminal domain RNA polymerase II polypeptide A small phosphatase 1, UniProt Q9GZU7)

hu.MAP: huMAP3_12830.1
Evidence: machine learning method evidence used in automatic assertion (ECO:0008004)